Nucleotide Metabolism in Jonesia denitrificans DSM 20603
Subsystem of EMBL GEMs Jonesia denitrificans DSM 20603, a genome-scale metabolic model of Jonesia denitrificans DSM 20603. It holds 3 reactions and 3 genes.
The model file names no subsystems; reactions are grouped by the subsystem or pathway that their identifiers have in BiGG, VMH, KEGG or MetaCyc, so a group may be only a fragment of its pathway.

1. Adenylate kinase (Inorganic triphosphate), EC 2.7.4.3
   AMP + Inorganic triphosphate <-> ADP + Diphosphate  (cytosol)
   Genes: WP_015770900.1

2. CTP synthase  NH3, EC 6.3.4.2
   ATP + Ammonium + UTP -> ADP + CTP + 2 H+ + Phosphate  (cytosol)
   Genes: WP_083775200.1

3. 5-Methylcytosine aminohydrolase, EC 3.5.4.1
   H+ + H2O + 5-Methylcytosine <-> Ammonium + Thymine  (cytosol)
   Genes: WP_015770655.1

Genes: WP_015770900.1, WP_083775200.1, WP_015770655.1